Organism: Lactuca sativa
Source: MapMan bin assignment (PLAZA 5.0)

Genes assigned to this bin (6):
Lsat_1_v5_gn_9_45480, Lsat_1_v5_gn_8_25780, Lsat_1_v5_gn_1_56600, Lsat_1_v5_gn_5_3721, Lsat_1_v5_gn_2_3480, Lsat_1_v5_gn_1_56720

MapMan bin: Chromatin organisation > nucleosome remodeling > SWI/SNF chromatin remodeling complexes > BAF-type modules > component BRD
Identifier: 12.4.1.2.2
Parent bin: Chromatin organisation > nucleosome remodeling > SWI/SNF chromatin remodeling complexes > BAF-type modules
